Organism: Candidatus Pantoea varia. Proteins placed by automatic annotation (unreviewed entries).

Sub-pathway: CMP-3-deoxy-D-manno-octulosonate from 3-deoxy-D-manno-octulosonate and CTP
Step 1 of 1: 3-deoxy-manno-octulosonate cytidylyltransferase (EC 2.7.7.38). Genes: kdsB (SAMN05428971_1677, A0A1I4ZLJ4)
  3-deoxy-alpha-D-manno-oct-2-ulosonate + CTP = CMP-3-deoxy-beta-D-manno-octulosonate + diphosphate [RHEA:23448]

Pathway: CMP-3-deoxy-D-manno-octulosonate biosynthesis (nucleotide-sugar biosynthesis) in Candidatus Pantoea varia.
